# Lysine biosynthesis - Fulvia fulva
KEGG pathway ffu00300
Organism: Fulvia fulva (Eukaryotes > Fungi > Ascomycetes > Dothideomycetes)
Derived from the reference map by orthology, which does not show that the pathway is active here.
Class: Metabolism > Amino acid metabolism

Lysine biosynthesis, AAA pathway, 2-oxoglutarate => 2-aminoadipate => lysine (module M00030, complete in this genome):
1) 2-Oxoglutarate + Acetyl-CoA => (R)-2-Hydroxybutane-1,2,4-tricarboxylate. Acetyl-CoA + H2O + 2-Oxoglutarate <=> (R)-2-Hydroxybutane-1,2,4-tricarboxylate + CoA (R00271, EC 2.3.3.14). Catalysed by homocitrate synthase: CLAFUR5_12241.
2) (R)-2-Hydroxybutane-1,2,4-tricarboxylate <=> (Z)-But-1-ene-1,2,4-tricarboxylate. (R)-2-Hydroxybutane-1,2,4-tricarboxylate <=> (Z)-But-1-ene-1,2,4-tricarboxylate + H2O (R03444, EC 4.2.1.-). Catalysed by homoaconitase: CLAFUR5_14007.
3) (Z)-But-1-ene-1,2,4-tricarboxylate <=> Homoisocitrate. Homoisocitrate <=> (Z)-But-1-ene-1,2,4-tricarboxylate + H2O (R04371, EC 4.2.1.36). Catalysed by homoaconitate hydratase: CLAFUR5_03230.
4) Homoisocitrate <=> 2-Oxoadipate. Homoisocitrate + NAD+ <=> 2-Oxoadipate + CO2 + NADH + H+ (R01934, EC 1.1.1.87). Catalysed by homoisocitrate dehydrogenase: CLAFUR5_02121.
5) 2-Oxoadipate <=> L-2-Aminoadipate. L-2-Aminoadipate + 2-Oxoglutarate <=> 2-Oxoadipate + L-Glutamate (R01939, EC 2.6.1.39). Catalysed by aromatic amino acid aminotransferase I / 2-aminoadipate transaminase: CLAFUR5_06006, CLAFUR5_08181.
6) L-2-Aminoadipate => L-2-Aminoadipate adenylate. L-2-Aminoadipate + ATP <=> L-2-Aminoadipate adenylate + Diphosphate (R03098, EC 1.2.1.95). Catalysed by L-2-aminoadipate reductase: CLAFUR5_09844.
7) L-2-Aminoadipate adenylate => alpha-Aminoadipoyl-S-acyl enzyme. L-2-Aminoadipate adenylate + Holo-Lys2 <=> alpha-Aminoadipoyl-S-acyl enzyme + AMP (R04863, EC 1.2.1.95). Catalysed by L-2-aminoadipate reductase: CLAFUR5_09844.
8) alpha-Aminoadipoyl-S-acyl enzyme => L-2-Aminoadipate 6-semialdehyde. alpha-Aminoadipoyl-S-acyl enzyme + NADPH + H+ <=> L-2-Aminoadipate 6-semialdehyde + Holo-Lys2 + NADP+ (R04390, EC 1.2.1.95). Catalysed by L-2-aminoadipate reductase: CLAFUR5_09844.
9) L-2-Aminoadipate 6-semialdehyde <=> N6-(L-1,3-Dicarboxypropyl)-L-lysine. N6-(L-1,3-Dicarboxypropyl)-L-lysine + NADP+ + H2O <=> L-Glutamate + L-2-Aminoadipate 6-semialdehyde + NADPH + H+ (R02315, EC 1.5.1.10). Catalysed by saccharopine dehydrogenase (NADP+, L-glutamate forming): CLAFUR5_07080.
10) N6-(L-1,3-Dicarboxypropyl)-L-lysine <=> L-Lysine. N6-(L-1,3-Dicarboxypropyl)-L-lysine + NAD+ + H2O <=> L-Lysine + 2-Oxoglutarate + NADH + H+ (R00715, EC 1.5.1.7). Catalysed by saccharopine dehydrogenase (NAD+, L-lysine forming): CLAFUR5_05047.

Further reactions:
  L-Aspartate => 4-Phospho-L-aspartate. ATP + L-Aspartate <=> ADP + 4-Phospho-L-aspartate (R00480, EC 2.7.2.4). Catalysed by aspartate kinase: CLAFUR5_07378.
  4-Phospho-L-aspartate => L-Aspartate 4-semialdehyde. L-Aspartate 4-semialdehyde + Orthophosphate + NADP+ <=> 4-Phospho-L-aspartate + NADPH + H+ (R02291, EC 1.2.1.11). Catalysed by aspartate-semialdehyde dehydrogenase: CLAFUR5_14517.
  L-Homoserine <=> L-Aspartate 4-semialdehyde. L-Homoserine + NAD+ <=> L-Aspartate 4-semialdehyde + NADH + H+ (R01773, EC 1.1.1.3). Catalysed by homoserine dehydrogenase: CLAFUR5_10507.
  L-Homoserine <=> L-Aspartate 4-semialdehyde. L-Homoserine + NADP+ <=> L-Aspartate 4-semialdehyde + NADPH + H+ (R01775, EC 1.1.1.3). Catalysed by homoserine dehydrogenase: CLAFUR5_10507.

Compounds on the reference map, across all species:
Acetyl-CoA; 2-Oxoglutarate; L-Lysine; L-Aspartate; L-Homoserine; 2-Oxoadipate; L-Aspartate 4-semialdehyde; N6-(L-1,3-Dicarboxypropyl)-L-lysine; LL-2,6-Diaminoheptanedioate; meso-2,6-Diaminoheptanedioate; L-2-Aminoadipate; (R)-2-Hydroxybutane-1,2,4-tricarboxylate; 4-Phospho-L-aspartate; L-2-Amino-6-oxoheptanedioate; 2,3,4,5-Tetrahydrodipicolinate; (Z)-But-1-ene-1,2,4-tricarboxylate; L-2-Aminoadipate 6-semialdehyde; N6-Acetyl-LL-2,6-diaminoheptanedioate; N-Succinyl-LL-2,6-diaminoheptanedioate; N-Succinyl-2-L-amino-6-oxoheptanedioate; UDP-N-acetylmuramoyl-L-alanyl-gamma-D-glutamyl-meso-2,6-diaminopimelate; UDP-N-acetylmuramoyl-L-alanyl-D-glutamyl-6-carboxy-L-lysyl-D-alanyl-D-alanine; alpha-Aminoadipoyl-S-acyl enzyme; N-Acetyl-L-2-amino-6-oxopimelate; L-2-Aminoadipate adenylate; Homoisocitrate; L-Pyrrolysine; LysW-gamma-L-alpha-aminoadipate; LysW-gamma-L-alpha-aminoadipyl 6-phosphate; LysW-gamma-L-alpha-aminoadipate 6-semialdehyde; LysW-gamma-L-lysine; (2S,4S)-4-Hydroxy-2,3,4,5-tetrahydrodipicolinate; (2R,3R)-3-Methylornithine; (2R,3R)-3-Methylornithinyl-N6-lysine; (2R,3R)-3-Methylglutamyl-5-semialdehyde-N6-lysine

Modules complete in this genome:
  Lysine biosynthesis, AAA pathway, 2-oxoglutarate => 2-aminoadipate => lysine (M00030)
  Lysine biosynthesis, 2-oxoglutarate => 2-oxoadipate (M00433)

Related pathways:
  Glycolysis / Gluconeogenesis; Citrate cycle (TCA cycle); Alanine, aspartate and glutamate metabolism; Glycine, serine and threonine metabolism; Lysine degradation; Pyruvate metabolism
